Thiamine biosynthesis in Klebsiella pneumoniae sub pneumoniae MGH 78578 ATCC 700721

Genome GCF_000016305.1 (Gammaproteobacteria); 9 of 11 orthologous groups present.

- ThiC, 4-amino-2-methyl-5-hydroxymethylpyrimidine (HMP) synthase ThiC (COG0422; EC 4.1.99.17): KPN_RS23560 (WP_004873297.1, 631 aa)
- ThiD, Hydroxymethylpyrimidine/phosphomethylpyrimidine kinase (COG0351; EC 2.7.1.49;EC 2.7.4.7): KPN_RS13710 (WP_002912707.1, 266 aa)
- ThiS, Sulfur carrier protein ThiS (COG2104): KPN_RS23545 (WP_002884183.1, 66 aa)
- ThiE, Thiamine monophosphate synthase (COG0352; EC 2.5.1.3): KPN_RS23555 (WP_004152310.1, 211 aa)
- ThiI, Adenylyl- and sulfurtransferase ThiI (COG0301; EC 2.8.1.4): KPN_RS02005 (WP_004151340.1, 482 aa)
- ThiG, Thiazole synthase ThiGH, ThiG subunit (COG2022; EC 2.8.1.10): KPN_RS23540 (WP_015959240.1, 256 aa)
- ThiH, 2-iminoacetate synthase ThiH (COG1060; EC 4.1.99.19): KPN_RS23535 (WP_015959239.1, 377 aa)
- ThiL, Thiamine monophosphate kinase (COG0611; EC 2.7.4.16): KPN_RS01975 (WP_004178737.1, 323 aa)
- ThiM, Hydroxyethylthiazole kinase (COG2145; EC 2.7.1.50): KPN_RS13715 (WP_015875043.1, 257 aa)
Not found in this genome: ThiN (COG1564), ThiR (COG1992)
